dTMP de novo biosynthesis (mitochondrial)

Organism: Chromochloris zofingiensis
Source: CzofingiensisCyc enzyme list, placed on PMN pathways by enzyme name (computationally predicted pathway/genome database)

Reaction steps:
1. a 7,8-dihydrofolate + NADPH + H+ => a tetrahydrofolate + NADP+ (EC 1.5.1.3; DIHYDROFOLATEREDUCT-RXN)
   enzyme: dihydrofolate reductase, encoded by Cz03g17210, Cz02g07010, Cz03g26010
   follows step 3
2. L-serine + a tetrahydrofolate <=> glycine + a 5,10-methylenetetrahydrofolate + H2O (EC 2.1.2.1; GLYOHMETRANS-RXN)
   enzyme: 5,10-methylenetetrahydrofolate:glycine hydroxymethyltransferase, encoded by Cz02g08070, Cz15g07240, Cz11g25200, Cz11g25190, Cz03g20190
3. a 5,10-methylenetetrahydrofolate + dUMP => dTMP + a 7,8-dihydrofolate (EC 2.1.1.45; THYMIDYLATESYN-RXN)
   enzyme: thymidylate synthase, encoded by Cz03g17210, Cz02g07010

Genes (8): Cz03g17210, Cz02g07010, Cz03g26010, Cz02g08070, Cz15g07240, Cz11g25200, Cz11g25190, Cz03g20190

Identifier: PWY66-385
Pathway class: Nucleoside and Nucleotide Biosynthesis
Evidence in the reference record: computational
